Organism: Izhakiella australiensis. Proteins placed by automatic annotation (unreviewed entries).

Sub-pathway: glycolate from 2-phosphoglycolate
Step 1 of 1: phosphoglycolate phosphatase (EC 3.1.3.18). Genes: BTJ39_13615 (A0A1S8YKQ4)
  2-phosphoglycolate + H2O = glycolate + phosphate [RHEA:14369]

Pathway: glycolate biosynthesis (organic acid metabolism) in Izhakiella australiensis.
